Pentose phosphate pathway in Brugia malayi
Subsystem of Path2Models BMID000000141115, a genome-scale metabolic model of Brugia malayi. It holds 17 reactions and 16 genes.
The model assigns no subsystems; reactions are grouped by the KEGG pathway of their KEGG reaction, so a group may be only a fragment of its pathway. Arrows are two-way because the pipeline did not curate directions.

reaction | equation | compartment | EC | gene rule | PMID
MNXR2184_i: D-fructose-1,6-bisphosphate D-glyceraldehyde-3-phosphate-lyase (glycerone-phosphate-forming) | D-fructofuranose 1,6-bisphosphate(4-) <-> D-glyceraldehyde 3-phosphate + glycerone phosphate | intracellular | 4.1.2.13 | Bma-aldo-2 [Bm1_09045] or Bma-aldo-1 [Bm1_15350] | -
MNXR1794_i: 2-deoxy-D-ribose-5-phosphate acetaldehyde-lyase (D-glyceraldehyde-3-phosphate-forming) | D-glyceraldehyde 3-phosphate + acetaldehyde <-> 2-deoxy-D-ribofuranose 5-phosphate(2-) | intracellular | 4.1.2.4 | Bm3223 [Bm1_16595] | -
MNXR56324_i: Sedoheptulose-7-phosphate:D-glyceraldehyde-3-phosphate glycolaldehyde transferase | sedoheptulose 7-phosphate(2-) + D-glyceraldehyde 3-phosphate <-> D-xylulose 5-phosphate(2-) + D-ribose 5-phosphate | intracellular | 2.2.1.1 | Bma-tkt-1 [Bm1_10280] | -
MNXR55861_i: ATP:D-ribose-5-phosphate diphosphotransferase | H(+) + AMP + 5-phosphoribosyl diphosphate <-> ATP + D-ribose 5-phosphate | intracellular | 2.7.6.1 | Bm18194 [Bm1_12765] | -
MNXR55894_i: D-ribose-5-phosphate aldose-ketose-isomerase | D-ribulose 5-phosphate(2-) <-> D-ribose 5-phosphate | intracellular | 5.3.1.20, 5.3.1.6 | Bma-rpia-1 [Bm1_57600] | -
MNXR55844_i: D-Ribose 1,5-phosphomutase | alpha-D-ribose 1-phosphate(2-) <-> D-ribose 5-phosphate | intracellular | 5.4.2.2, 5.4.2.7 | Bm13746 [Bm1_15740] | -
MNXR4653_i: D-Ribulose-5-phosphate 3-epimerase | D-xylulose 5-phosphate(2-) <-> D-ribulose 5-phosphate(2-) | intracellular | 5.1.3.1 | Bm3204 [Bm1_10935] | -
MNXR2793_i: 6-phospho-D-gluconate:NADP+ 2-oxidoreductase (decarboxylating) | CO(2) + D-ribulose 5-phosphate(2-) + NADPH <-> 6-phosphonatooxy-D-gluconate + NADP(+) | intracellular | 1.1.1.-, 1.1.1.44 | Bm13964 [Bm1_52945] | -
MNXR4190_i: 6-Phospho-D-glucono-1,5-lactone lactonohydrolase | H2O + 6-O-phosphono-D-glucono-1,5-lactone <-> H(+) + 6-phosphonatooxy-D-gluconate | intracellular | 3.1.1.31 | Bm14017 [Bm1_33900] | -
MNXR2456_i: D-glucose-6-phosphate:NADP+ 1-oxidoreductase | H(+) + 6-O-phosphono-D-glucono-1,5-lactone + NADPH <-> NADP(+) + beta-D-glucose 6-phosphate(2-) | intracellular | 1.1.1.49 | Bma-gspd-1 [Bm1_36755] | -
MNXR6501_i: alpha-D-Glucose 6-phosphate ketol-isomerase | alpha-D-glucose 6-phosphate(2-) <-> beta-D-glucose 6-phosphate(2-) | intracellular | 5.1.3.15, 5.3.1.9 | Bma-gpi-1 [Bm1_47625] | -
MNXR35646_i: D-Fructose 6-phosphate:D-glyceraldehyde-3-phosphate glycolaldehyde transferase | D-xylulose 5-phosphate(2-) + D-erythrose 4-phosphate(2-) <-> D-glyceraldehyde 3-phosphate + beta-D-fructofuranose 6-phosphate(2-) | intracellular | 2.2.1.1 | Bma-tkt-1 [Bm1_10280] | -
MNXR35645_i: sedoheptulose-7-phosphate:D-glyceraldehyde-3-phosphate glyceronetransferase | D-erythrose 4-phosphate(2-) + beta-D-fructofuranose 6-phosphate(2-) <-> sedoheptulose 7-phosphate(2-) + D-glyceraldehyde 3-phosphate | intracellular | 2.2.1.2 | Bma-tald-1 [Bm1_04195] | -
MNXR39694_i: ATP:D-fructose-6-phosphate 1-phosphotransferase | H(+) + D-fructofuranose 1,6-bisphosphate(4-) + ADP <-> ATP + beta-D-fructofuranose 6-phosphate(2-) | intracellular | 2.7.1.11 | Bm7088 [Bm1_01930] or Bm8557 [Bm1_31220] or Bma-fbp-1 [Bm1_37105] | -
MNXR39683_i: D-Fructose-1,6-bisphosphate 1-phosphohydrolase | H2O + D-fructofuranose 1,6-bisphosphate(4-) <-> beta-D-fructofuranose 6-phosphate(2-) + phosphate | intracellular | 3.1.3.11 | Bma-fbp-1 [Bm1_37105] or Bm7088 [Bm1_01930] or Bm8557 [Bm1_31220] | -
MNXR35757_i: alpha-D-Glucose 6-phosphate ketol-isomerase | beta-D-fructofuranose 6-phosphate(2-) <-> alpha-D-glucose 6-phosphate(2-) | intracellular | 5.3.1.9 | Bma-gpi-1 [Bm1_47625] | -
MNXR39702_i: ADP:D-fructose-6-phosphate 1-phosphotransferase | H(+) + AMP + D-fructofuranose 1,6-bisphosphate(4-) <-> ADP + beta-D-fructofuranose 6-phosphate(2-) | intracellular | 2.7.1.146 | Bm7088 [Bm1_01930] or Bm8557 [Bm1_31220] or Bma-fbp-1 [Bm1_37105] | -

Genes: Bma-aldo-2, Bma-aldo-1, Bm7088, Bm8557, Bma-fbp-1, Bma-gpi-1, Bm3223, Bm18194, Bma-tkt-1, Bma-rpia-1, Bm3204, Bm13964, Bm14017, Bma-gspd-1, Bma-tald-1, Bm13746